One subsystem of EMBL GEMs Streptomyces coelicolor A3 2, a genome-scale metabolic model of Streptomyces coelicolor A3 2: 3 reactions and 6 genes.
The model file names no subsystems; reactions are grouped by the subsystem or pathway that their identifiers have in BiGG, VMH, KEGG or MetaCyc, so a group may be only a fragment of its pathway.

1. R R  butanediol dehydrogenase, EC 1.1.1.4
   NAD+ + R R 2 3 Butanediol ⇌ H+ + NADH + R Acetoin  (cytosol)
   Genes: NP_627680.1

2. Acetoin dehydrogenase
   NADP+ + R Acetoin → H+ + NADPH + Diacetyl  (cytosol)
   Genes: NP_624587.1

3. HCO3 equilibration reaction, EC 4.2.1.1
   CO2 + H2O ⇌ H+ + Bicarbonate  (cytosol)
   Genes: NP_626352.1 or NP_627760.1 or NP_627913.1 or NP_630164.1 (can also be spontaneous)

Genes: NP_624587.1, NP_627680.1, NP_626352.1, NP_627760.1, NP_627913.1, NP_630164.1

Subsystem: Butanoate metabolism